Serotonin HTR1 group and FOS pathway (part 1 of 5)
Bos taurus pathway, WikiPathways WP722
This pathway was inferred from Homo sapiens pathway WP722.gpml (WP722_r141562) with a 87.0% conversion rate.
Classified as: serotonin signaling pathway

This pathway depicts the downstream signaling of serotonin via the receptors 1 group, resulting in the production of FOS via ELK-SRF and CREB1. This pathway also shows the downstream signaling of serotonin via receptor 2A, resulting in the activation of STAT3.

Steps of the pathway:
- Serotonin binds HTR6 (Binding HTR1A ---- serotonin; These observations suggested that serotonergic nerves or other cell types in the saphenous vein are activated by field stimulation to release serotonin, which in turn activates presynaptic 5-HT 1A receptors on adrenergic neurons to effect norepinephrine release; PMID 12361670)
- Serotonin binds HTR1B (Binding HTR1B ---- serotonin; Serotonin treatment of these cells has been reported to inhibit forskolin-stimulated cAMP accumulation in the 5-HT 1B -expressing cells, but not the parental HeLa cells (Hamblin et al., 1992 ).; PMID 9391009)
- Serotonin binds HTR6 (Binding HTR1D ---- serotonin; [3H]5-HT binding, in the presence of pindolol (to block 5-HT1A and 5-HT1B receptors) and mesulergine (to block 5-HT1C receptors), was specific, saturable, reversible, and of high affinity.; PMID 3141589)
- Serotonin binds HTR1E (Binding HTR1E ---- serotonin; Among the seven classes of serotonin (5-hydroxytryptamine, 5-HT) receptors which have been identified to date, the 5-HT(1) class is comprised of five receptor types, with the 5-HT(1A), 5-HT(1B) and 5-HT(1D) characterized by a high affinity for 5-carboxamido-tryptamine, the 5-HT(1E) and 5-HT(1F) characterized by a low affinity for this synthetic agonist, and all five having a nanomolar affinity for the endogenous indolamine ligand.; PMID 14965240)
- Serotonin binds HTR1F (Binding HTR1F ---- serotonin,; Among the seven classes of serotonin (5-hydroxytryptamine, 5-HT) receptors which have been identified to date, the 5-HT(1) class is comprised of five receptor types, with the 5-HT(1A), 5-HT(1B) and 5-HT(1D) characterized by a high affinity for 5-carboxamido-tryptamine, the 5-HT(1E) and 5-HT(1F) characterized by a low affinity for this synthetic agonist, and all five having a nanomolar affinity for the endogenous indolamine ligand.; PMID 14965240)
- Serotonin -> HTR2A (Direct Regulation serotonin --+> HTR2A; 8808177 (Organ: blood vessel, CellType: neural) Stimulation of the 5-HT2A receptors by serotonin has been reported to exert an excitatory effect on neocortical neurons in rats and mice, to facilitate ischaemia-induced release of excitatory amino acids and to mediate the vasomotor constrictor component of the response of blood vessels to 5-HT. 5-HT2A receptor antagonists have, therefore, been proposed as potential protectants against the effects of cerebral ischaemia. 14654098 (Organ: hippocampal, CellType: neural) High doses of 5-HT also recruited both 5-HT2 and 5-HT3 receptors, causing an increase in the rate and amplitude of sIPSCs. cOA (1 microM), in the presence of Y 25130, failed to potentiate the 5-HT2 receptor induced enhancement of sIPSCs. 11157082 Since 5-HT enhances GABA release ( Liu and Alreja 1997 ), 5-HT2A receptor blockade of clozapine may directly reduce pallidal GABA release. 10431683 Mirtazapine is an atypical antidepressant with alpha 2 adrenergic antagonist and serotonin 5-HT2 and 5-HT3 receptor-blocking activity. 8627578 Neomycin (3 mM) inhibited maximal 5-HT-induced contraction by approximately 50% without inhibiting [3H]5-HT binding to 5-HT2A receptors. 9016798 (Tissue: crypt) Superfusing 5-HT (10 microM) in the bath solution increased both K+ and Cl- currents, which were antagonized by the presence of ketanserin (1 microM), a selective 5-HT2A antagonist, in the bath solution. 9272731 (Tissue: mesangia) The L-type channel blocker verapamil, however, dose-dependently (0.1-10 microM) and specifically inhibited 5-HT-elicited Ca2+ signals by interference with binding of 5-HT to 5-HT2A receptors. 5-HT-mediated Ca2+ release was reduced by 80% when protein kinase C was activated by the phorbolester TPA (0.1 microM).; PMID 8808177, 14654098, 11157082, 10431683, 8627578, 9016798, 9272731)
- HTR6 binds GNAI3 (Binding GNAI3 ---- HTR1A; Taken together, these data show that low but not high concentrations of high-efficacy 5-HT(1A) agonists direct receptor signaling to Galpha(i3). In contrast, partial agonists favor h5-HT(1A) receptor signaling to Galpha(i3) over a wide concentration range, whereas inverse agonists inhibit constitutive Galpha(i3) activation.; PMID 12181435)
- GNAI3 stimulates Gb/g (MolTransport GNAI3 --+> Gb/g)
- Gb/g stimulates PIK3CA (DirectRegulation Gb/g --+> PI3K; 11879201 Type IB phosphoinositide 3OH-kinase (PI3K) is activated by G-protein betagamma subunits (Gbetagammas). 10642513 A novel p110gamma PI-3K was reported to be activated by G(i)-coupled receptors via Gbetagamma subunits. 11400324 Recent studies have demonstrated that PI3-Kinase can be activated by G beta gamma, but not by G alpha subunit. 11673483 Gbetagamma coimmunoprecipitated with PLCbeta and phosphatidylinositol 3-kinase. 14575867 (CellType: melanophore) In Xenopus aggregation, we suggest that melatonin stimulation of the Mel1c receptor via G(beta gamma) activates PI3-K that, directly or indirectly via MAPK, activates PDE. 7896797 (CellType: platelet) Recent reports indicate that cytosolic PI 3-Ks can also be activated by the beta gamma subunits of heterotrimeric G-proteins (G beta gamma). 12181454 Moreover, it is generally accepted that Getagamma is involved in PI3K activation (Clapham and Neer, 1997 ; Vanhaesebroeck et al., 1997 ). 12796499 It should be noted that it has been well established that PI3K can be activated by the Getagamma-coupled signaling pathway ( 23 – 25 ). 12529253 (Tissue: egg) Moreover, it is generally accepted that Getagamma is involved in PI3K activation ( 1 , 15 ). 10788495 Identity and purity of recombinant PI3Ks, PLC isozymes, and Getagamma dimers.; PMID 11879201, 10642513, 11400324, 11673483, 14575867, 7896797, 12181454, 12796499, 12529253, 10788495)
- Gb/g stimulates PLC (DirectRegulation Gb/g --+> PLC; Activation of Gi/o-coupled receptors induces dissociation of Galpha from Getagamma, which activates phospholipase C and a resultant generation of the second messengers D - myo -inositol 1,4,5-trisphosphate and diacylglycerol, leading to activation of protein kinase C (PKC).; PMID 11959661)
- PLC stimulates 1,2-Diacetin (ChemicalReaction 1,2-Diacetin; PLC; 1,4,5-Insp3,; The PLC that hydrolyzes PC-PLC generates the products phosphocholine and DAG.; PMID 14697674)
- PLC stimulates 1,4,5-Insp3 (ChemicalReaction 1,2-Diacetin; PLC; 1,4,5-Insp3; The PLC that hydrolyzes PC-PLC generates the products phosphocholine and DAG.; PMID 14697674)
- 1,2-Diacetin stimulates PKC (DirectRegulation 1,2-Diacetin --+> PKC; The "conventional" PKC isoforms ( , ?1, ?II, and ) are regulated by DAG, which binds the C1 domain, and by Ca2+, which binds the C2 domain.; PMID 12972622)
- 1,2-Diacetin stimulates RASGRF1 (DirectRegulation 1,2-Diacetin --+> RASGRF1; RasGRP3 localization and activity is regulated by DAG, and this interaction is mimicked by the phorbol ester PMA.; PMID 15572660)
- 1,2-Diacetin stimulates RASGRP1 (dashed line; Regulation 1,2-Diacetin --+> RASGRP1,; 11880369 Diacylglycerol has been shown to regulate RasGRP subcellular location and catalytic activity ( 8 , 15-17 ). 15879121 Y775 and Y783 are therefore identified as the primary regulatory tyrosines for both the IP 3 -mediated Ca 2+ flux and the DAG-mediated activation of the PKC/RasGRP pathway. 17492052 (CellType: platelet) We have recently identified Ca 2+ and diacylglycerol-regulated guanine nucleotide exchange factor I (CalDAG-GEFI; also referred to as RasGRP2) as crucial for [?] 3 integrin activation in platelets ( 15 ). 11395491 (CellType: t cell) IP 3 binds receptors that regulate the release of stored Ca 2+ , whereas DAG is required to activate proteins such as protein kinase C and Ras guanyl nucleotide releasing protein (RasGRP) ( 17-19 ). 15795236 (CellType: t cell) An increase in inositol ( 1 , 4 , 5 ) tris phosphate levels results in release of calcium from intracellular stores, whereas increased diacylglycerol results in stimulation of PKC and RasGRP (for review see reference 30 ). 11292831 (CellLineName: PC12D) Together, these data define a novel signaling pathway for M 1 mAChR , where increases in Ca 2+ and diacylglycerol stimulate the sequential activation of CalDAG-GEFI , Rap1, and B-Raf, resulting in the activation of MEK and ERK1/2. 14532295 (CellType: b cell, CellLineName: ramos) Conversely, diacylglycerol both activates RasGRP1 and causes the activation and translocation of diacylglycerol kinase, which abrogates the activation of the GRP protein ( 43 , 44 ). 14557275 (CellLineName: MOCK) In this regard, it has been reported that DAG kinase zeta phosphorylates specifically localized DAG molecules, thereby controlling the activation of the DAG-activated signaling protein RasGRP and H-Ras ( 20 ). 11257115 (CellLineName: Rat2) It is important then that cells regulate the DAG that activates RasGRP. 11352924 (Organ: brain) DAG produced in response to these external stimuli activates PKC and the guanine nucleotide exchange factors vav and RasGRP ( 39 , 40 ).; PMID 11880369, 15879121, 17492052, 11395491, 15795236, 11292831, 14532295, 14557275, 11257115, 11352924)
- PKC stimulates RAP1A (Regulation PKC --+> RAP1A; 10629034 (CellType: platelet) Here we show that thrombin induces a second phase of Rap1 activation, which is mediated by protein kinase C (PKC). 15078882 (CellType: platelet) Intracellular Ca2+ and protein kinase C have been proposed to mediate agonist-induced Rap1B activation in platelets ( 10 , 11 ).; PMID 10629034, 15078882)
- RAP1A stimulates BRAF (DirectRegulation RAP1A --+> BRAF; 15064721 Our study further showed that the E1/4 cell-specific B-Raf activity was stimulated by PLC gamma and subsequent Rap1 activation. 10854065 (CellType: spermatid) Moreover, in mouse spermatids, i.e., the haploid cytodifferentiating cells, a so far unidentified protein complex formed by endogenous Rap1/B-Raf/14-3-3 theta can be coimmunoprecipitated. 11950876 Rap1, a Ras-related G protein, has been reported to activate B-Raf but to inhibit Raf-1 (Vossler et al., 1997 ). 12855697 (Tissue: lymph, CellType: t cell) Recent studies indicate that Rap1 activates B-Raf by recruiting B-Raf to the membrane. 15572664 By recruiting a different set of adapter proteins, TrkA causes an activation of Rap-1 that stimulates B-Raf. 12446733 In contrast to Raf-1, B-Raf is activated by Rap1. 12351703 Activation of G o releases Rap1-GTPase activating protein to inhibit Rap1- induced B-Raf activation ( 65 ), providing an appealing mechanism for G o-mediated D2S action. 14963045 (Organ: gastric, Tissue: epithelia) Rap1 activates B-Raf and subsequently induces sustained Erk activation by a growth factor. 9094716 (CellType: neural, CellLineName: PC 12) Rap1, activated by mutation or by the cAMP-dependent protein kinase PKA, is a selective activator of B-Raf and an inhibitor of Raf-1. 10976102 (CellType: fibroblast, CellLineName: Swiss 3T3) Rap1 then activates B-Raf and thereby MEK and ERK ( 38 , 53-55 ).; PMID 15064721, 10854065, 11950876, 12855697, 12446733, 12351703, 14963045, 9094716, 10976102, 15572664)
- RAP1A modifies CREB1 (ProtModification PKC --+> CREB1; 15814901 Later, Xie and Rothstein showed that PKC phosphorylates CREB on Ser133 in B cells [ 41 ]. 15262987 In favor of this possibility, CREB has been shown to be phosphorylated by PKC in vitro ( 16 ). 11591753 Several pieces of evidence suggest that PKC can phosphorylate CREB directly. 11574420 Phosphorylation of CREB by PKC was reported to increase the binding of CREB to CRE in vitro and to stimulate CREB homodimerization or heterodimer complex formation with ATF-1, a transcription factor that shares many structural properties with CREB ( 37 , 38 , 39 , 40 ).; PMID 11574420, 15814901, 11591753, 15262987)
- BRAF modifies MAP2K2 (ProtModification BRAF --+> MAP2K2,; 12801936 (Organ: pituitar, Tissue: epithelia) ERKs are activated by the mitogen-activated protein kinase kinases, MEK1 and MEK2, which are activated by the MEK kinases, Raf-1, A-Raf, and B-Raf. 10783132 (Organ: lung, Tissue: epithelia) Raf-1 and B-Raf are serine/threonine-protein kinases that selectively phosphorylate and activate MEK1 and MEK2 ( 22 ). 8621389 Raf-1 and B-Raf are serine/threonine-protein kinases that selectively phosphorylate and activate MEK 1 and MEK 2( 14 , 15 , 16 , 17 ) . 12351703 Next, actions of the D2 receptor on c-Raf and B-Raf, which phosphorylate MEK1/2, were examined (Fig. 10 ). 8668348 We show that, consequently, B-Raf interacts with MEK-1 and MEK-2 with a better affinity than does c-Raf-1, thus strengthening the notion that B-Raf is a stronger MEK activator than c-Raf-l. 15153095 (CellType: neural) In addition, MEK1/2 can be activated by B-Raf, a neuron-enriched isoform of Raf, which is in turn activated by a cAMP-responsive Ras homologue called Rap-1 [ 41 ]. 9733801 (CellLineName: COS I) A , quantitative analysis of the interaction of Raf-1 and B-Raf with MEK-1 and MEK-2 in the yeast two-hybrid system. 12738761 Next, actions of the D2 receptor on c-Raf and B-Raf, which phosphorylate MEK1/2, were examined (Fig. 10 ).; PMID 12801936, 10783132, 8621389, 12351703, 8668348, 15153095, 9733801, 12738761)
- BRAF modifies MAP2K1 (ProtModification BRAF --+> MAP2K1,; 12167697 Reactions were immunoblotted as indicated. (B) The reactions were identical to those for panel A, except that recombinant WT-MEK1 activated by recombinant B-Raf in vitro was used to phosphorylate the immunoprecipitated ERKs. 12351703 V., Calleja V., Scimeca J.-C., Filloux C., Calothy G. and Van Obberghen E. (1995) Regulation of the MAP kinases cascade in PC12 cells: B-Raf activates MEK-1 (MAP kinase or ERK kinase) and is inhibited by cAMP. 15153095 In addition, MEK1/2 can be activated by B-Raf, a neuron-enriched isoform of Raf, which is in turn activated by a cAMP-responsive Ras homologue called Rap-1 [ 41 ]. 14570902 The activated Ras and Rap1 stimulate sequential activation of Raf serine/threonine kinases C-Raf and B-Raf, respectively, which in turn activate MEK1/ERKs. 7559496 We also showed that B-Raf interacts in vivo with Mek-1 and phosphorylates this protein on both serine 218 and 222( 25 ) . 15572664 Activated B-Raf activates MEK1, which in turn phosphorylates and activates ERK1/2 for a sustained period. 8668348 We show that, consequently, B-Raf interacts with MEK-1 and MEK-2 with a better affinity than does c-Raf-1, thus strengthening the notion that B-Raf is a stronger MEK activator than c-Raf-l. 7731720 However, there has been no evidence for a direct interaction between B-Raf and Mek-1. 12218141 (CellType: neutrophil) This is consistent with other findings that C5a causes the activation of Raf-1 and B-Raf, which are upstream stimulators of MEK-1 in human neutrophils, with a peak of activation at 5 min, followed by suppressed activation thereafter ( 38 ).; PMID 9361191, 12167697, 12351703, 15153095, 14570902, 7559496, 15572664, 8668348, 7731720, 12218141)
- MAP2K2 modifies MAPK1 (ProtModification MAP2K2 --+> MAPK1; MedLine Reference 11238126:1108 Sentence MEK-1/2 activation correlated with ERK-1/2 activation in 7 of 14 AML cell lines and 2 of 5 CML cell lines. Journal Blood Journal Reference v97 i6 p1823 (2001) Journal Link http://www.bloodjournal.org/cgi/content/full/97/6/1823 CellLineName AML Source Ariadne Pathways -------------------------------------------------------------------------------- MedLine Reference 10650934:1110 Sentence Cells were pretreated for 30 min with 10 µM PD98059, an inhibitor of MEK1 and -2, the MAPK kinases that are responsible for activation of ERK1 and -2. Journal Endocrinology Journal Reference v141 i2 p544 (2000) Journal Link http://endo.endojournals.org/cgi/content/full/141/2/544 Source Ariadne Pathways -------------------------------------------------------------------------------- MedLine Reference 11108712:1201 Sentence Finally, because MEK1 and MEK2 activate ERK , we assayed for ERK activity in the presence of the MEK inhibitor PD 98059 (Fig. 6 D ). Journal J. Biol. Chem Journal Reference v276 i10 p7586 (2001) Journal Link http://www.jbc.org/cgi/content/full/276/10/7586 CellType osteoblast Source Ariadne Pathways -------------------------------------------------------------------------------- MedLine Reference 10747974:1181 Sentence PD 98059 and U0126 specifically inhibit MEK1 and MEK2, the kinases that phosphorylate ERK, but have no effect on other kinases including SAPK/JNK ( 56 , 57 ). Journal J. Biol. Chem Journal Reference v275 i21 p16064 (2000) Journal Link http://www.jbc.org/cgi/content/full/275/21/16064 Tissue epithelia Organ gastric Source Ariadne Pathways -------------------------------------------------------------------------------- MedLine Reference 12225966:1161 Sentence We have recently reported that inhibition of muscle MAPKK1/2 (MEK1/2) abolishes isoproterenol-stimulated NKCC activity and ERK1/2 phosphorylation ( 31 ). Journal Cell Phys Journal Reference v283 i4 pC1025 (2002) Journal Link http://ajpcell.physiology.org/cgi/content/full/283/4/C1025 Tissue muscle Source Ariadne Pathways -------------------------------------------------------------------------------- MedLine Reference 12393899:1082 Sentence To inhibit the ERK1/2 pathway, we applied PD98059, an inhibitor of MKK1 and MKK2 ( 30 ), which are upstream kinases that phosphorylate and activate ERK1/2. Journal J. Biol. Chem Journal Reference v277 i51 p49577 (2002) Journal Link http://www.jbc.org/cgi/content/full/277/51/49577 Tissue cortex CellType neural Source Ariadne Pathways MedLine Reference 12839832:1143 Sentence U-0126 is a selective inhibitor of the MAPK kinase MEK1/2, which directly activates ERK1/2 ( 13 ,
50 ). Journal Cell Phys Journal Reference v285 i5 pC1122 (2003) Journal Link http://ajpcell.physiology.org/cgi/content/full/285/5/C1122 Source Ariadne Pathways -------------------------------------------------------------------------------- MedLine Reference 10891480:1248 Sentence In contrast to its effect on HA-MEK1, the kinase-inactive mutant PKCetaKR did not block MEK2E-induced HA-ERK2 activation (Fig. 5 C). Journal Mol. Cell. Biol Journal Reference v20 i15 p5392 (2000) Journal Link http://mcb.asm.org/cgi/content/full/20/15/5392 Source Ariadne Pathways -------------------------------------------------------------------------------- MedLine Reference 12623839:1052 Sentence Mkk1 and Mkk2 phosphorylate Erk kinases in the Thr-Glu-Tyr motif; Mkk3, Mkk4, and Mkk6 phosphorylate p38 kinases in the Thr-Gly-Tyr motif, while Mkk4 and Mkk7 regulate dual phosphorylation of JNK kinases in the Thr-Pro-Tyr motif ( Table 2 ). Journal Blood Journal Reference v101 i12 p4667 (2003) Journal Link http://www.bloodjournal.org/cgi/content/full/101/12/4667 Source Ariadne Pathways -------------------------------------------------------------------------------- MedLine Reference 11038347:1040 Sentence The specificity of MEK1/2 inhibition was achieved by using two different MEK inhibitors, and by the additional use of transdominant-negative mutants, which inhibit MEK/ERK activation. Journal J. Biol. Chem Journal Reference v275 i50 p38953 (2000) Journal Link http://www.jbc.org/cgi/content/full/275/50/38953 Source Ariadne Pathways; PMID 11238126, 15103690, 11108712, 10747974, 12225966, 12393899, 10891480, 12623839, 11038347, 12839832)
- MAP2K2 modifies MAPK3 (ProtModification MAP2K2 --+> MAPK3; MedLine Reference 11983682:1198 Sentence Hippocampal neurons were treated with UO126, an inhibitor of MEK1 and MEK2, which can activate ERK1 and ERK2. Journal J. Biol. Chem Journal Reference v277 i27 p24676 (2002) Journal Link http://www.jbc.org/cgi/content/full/277/27/24676 Organ hippocampal CellType neural Source Ariadne Pathways -------------------------------------------------------------------------------- MedLine Reference 9927426:1014 Sentence Both p42 and p44MAPK are activated by dual phosphorylation on a threonine and a tyrosine residue, achieved by the dual-specificity kinase MKK1/2. Journal EMBO Journal Reference v18 i3 p664 (1999) Journal Link http://embojournal.npgjournals.com/cgi/content/full/18/3/664 CellType fibroblast CellLineName PC 12 Source Ariadne Pathways -------------------------------------------------------------------------------- MedLine Reference 11238126:1108 Sentence MEK-1/2 activation correlated with ERK-1/2 activation in 7 of 14 AML cell lines and 2 of 5 CML cell lines. Journal Blood Journal Reference v97 i6 p1823 (2001) Journal Link http://www.bloodjournal.org/cgi/content/full/97/6/1823 CellLineName AML Source Ariadne Pathways -------------------------------------------------------------------------------- MedLine Reference 10650934:1110 Sentence Cells were pretreated for 30 min with 10 µM PD98059, an inhibitor of MEK1 and -2, the MAPK kinases that are responsible for activation of ERK1 and -2. Journal Endocrinology Journal Reference v141 i2 p544 (2000) Journal Link http://endo.endojournals.org/cgi/content/full/141/2/544 Source Ariadne Pathways -------------------------------------------------------------------------------- MedLine Reference 12584202:1152 Sentence Because MEK1/2 phosphorylates and activates p42/p44MAPK, the inhibitor would be expected to inhibit the phosphorylation of p42/p44MAPK and their downstream targets. Journal J. Biol. Chem Journal Reference v278 i17 p14753 (2003) Journal Link http://www.jbc.org/cgi/content/full/278/17/14753 Source Ariadne Pathways -------------------------------------------------------------------------------- MedLine Reference 12832465:1147 Sentence All together, these results indicated that MEK2 is not essential for cell proliferation and ERK1/ERK2 activation in response to mitogens. Journal Mol. Cell. Biol Journal Reference v23 i14 p4778 (2003) Journal Link http://mcb.asm.org/cgi/content/full/23/14/4778 Source Ariadne Pathways -------------------------------------------------------------------------------- MedLine Reference 11080204:1217 Sentence Activated Raf phosphorylates the MAP kinase kinases MEK1 and MEK2,
which subsequently activate ERK1 and ERK2. Journal J. Neurochem Journal Reference v75 i6 p2511 (2000) Journal Link http://www.blackwell-synergy.com/servlet/useragent?func=showIssues&code=jnc CellType fibroblast CellLineName PC12-E2 Source Ariadne Pathways -------------------------------------------------------------------------------- MedLine Reference 12242299:1278 Sentence Neither LY-294002 nor wortmannin significantly affected the phosphorylation of ERK1/2 or MKK1/2 (Fig. 9A ), indicating that ERK activation is not controlled by PI3K signaling. Journal Mol. Cell. Biol Journal Reference v22 i20 p7226 (2002) Journal Link http://mcb.asm.org/cgi/content/full/22/20/7226 CellLineName HeLa Source Ariadne Pathways -------------------------------------------------------------------------------- MedLine Reference 12730329:1047 Sentence Two upstream dual specificity enzyme kinases MEK1/MEK2 (MAPKKs) phosphorylate threonine and tyrosine residues of ERK1/2 and initiate an ultrasensitive downstream phosphorylation cascade ( 25 ). Journal Mol. Endocrin Journal Reference v17 i8 p1593 (2003) Journal Link http://mend.endojournals.org/cgi/content/full/17/8/1593 Source Ariadne Pathways -------------------------------------------------------------------------------- MedLine Reference 12496361:1025 Sentence Activated Ras associates with Raf that phosphorylates and activates the mitogen-activated protein (MAP) kinase kinases MEK1 and MEK2, which in turn phosphorylate the MAP kinases ERK1 and ERK2. Journal Mol. Cancer Res Journal Reference v1 i2 p147 (2002) Journal Link http://mcr.aacrjournals.org/cgi/content/full/1/2/147 Tissue nerve CellType neural Source Ariadne Pathways; PMID 11983682, 9927426, 11238126, 15103690, 12584202, 12832465, 11080204, 12242299, 12496361, 12730329)
- MAPK1 modifies RPS6K
- MAPK1 modifies MAPKAPK2 (ProtModification MAPK1 --+> MAPKAPK2; MedLine Reference 10625698:1034 Sentence Activated MAPK interacts with a number of downstream targets, including the p90 ribosomal S6 kinase (p90 Rsk ) ( 19 ) and MAPK-activated protein kinase-2 (MAPKAP-K2 ) ( 20 , 21 ), which are activated by ERK1/2 and p38 MAPK , respectively. Journal J. Biol. Chem Journal Reference v275 i2 p1457 (2000) Journal Link http://www.jbc.org/cgi/content/full/275/2/1457 Organ ventricle CellType myocyte Source Ariadne Pathways -------------------------------------------------------------------------------- MedLine Reference 8846784:6 Sentence In contrast, full-length GST-MAPKAP kinase-2 was phosphorylated at Thr25 (and not activated) by p42 MAPK, suggesting a role for the N-terminal domain in specifying activation by RK in vivo. CellLineName KB Source Ariadne Pathways -------------------------------------------------------------------------------- MedLine Reference 14499342:7 Sentence ERK phosphorylated MK2 in vitro and activated MK2 in f-methionyl-leucyl-phenylalanine (FMLP)-stimulated neutrophils. CellType neutrophil Source Ariadne Pathways -------------------------------------------------------------------------------- MedLine Reference 8900202:1138 Sentence MBP is an efficient substrate for ERK1 and ERK2, whereas GST-cJun (1-169) includes the activating phosphorylation sites Ser-63 and Ser-73, which have been shown to be phosphorylated by SAPK/JNK but not by ERK1, ERK2, or p38 HOG1 ( 3 ). 2 Similarly, hsp27 is an efficient substrate for MAPKAPK2, which in turn is predominantly activated by p38 HOG1, although MAPKAPK2 can also be phosphorylated in vitro by ERK1 and ERK2 ( 29 , 30 ). -- Fig. 2. Journal J. Biol. Chem Journal Reference v271 i43 p27107 (1996) Journal Link http://www.jbc.org/cgi/content/full/271/43/27107 CellLineName Pam 212 Source Ariadne Pathways -------------------------------------------------------------------------------- MedLine Reference 8798679:1021 Sentence Although p42 MAPK can also phosphorylate and activate MAPKAP kinase-2 in vitro , the MAPK pathway is not activated by these stresses; conversely, activation of the MAPK pathway is not associated with activation of MAPKAP kinase-2 ( 9 , 11 ). Journal J. Biol. Chem Journal Reference v271 i40 p24313 (1996) Journal Link http://www.jbc.org/cgi/content/full/271/40/24313 Source Ariadne Pathways -------------------------------------------------------------------------------- MedLine Reference 10022874:1302 Sentence The MAP kinase-activated protein kinases, Rsk and MAPKAPK-2, are similarly phosphorylated in their T loops by ERK and p38, respectively ( 2 ,
8 ). Journal Mol. Cell. Biol Journal Reference v19 i3 p1871 (1999) Journal Link http://mcb.asm.org/cgi/content/full/19/3/1871 Source Ariadne Pathways -------------------------------------------------------------------------------- MedLine Reference 12649327:1050 Sentence Both ERK and p38 can phosphorylate CREB via several downstream kinases including MSK1 for ERK and p38, p90RSK for ERK, and MAPKAPK2 for p38 ( 12 , 14 , 26 ). Journal Mol. Endocrin Journal Reference v17 i6 p1131 (2003) Journal Link http://mend.endojournals.org/cgi/content/full/17/6/1131 Source Ariadne Pathways -------------------------------------------------------------------------------- MedLine Reference 14688255:1134 Sentence This co-expression system was used previously in our laboratory to activate GST-RSK CTD ( 21 ), and ERK2 has been reported to activate MK2 ( 26 ). Journal J. Biol. Chem Journal Reference v279 i11 p10176 (2004) Journal Link http://www.jbc.org/cgi/content/full/279/11/10176 Source Ariadne Pathways -------------------------------------------------------------------------------- MedLine Reference 8995385:1254 Sentence First, LY294002, which inhibited Erk-1 and 2 but not p38, failed to inhibit MAPKAPK-2. Journal J. Biol. Chem Journal Reference v272 i2 p937 (1997) Journal Link http://www.jbc.org/cgi/content/full/272/2/937 CellType leukocyte Source Ariadne Pathways -------------------------------------------------------------------------------- MedLine Reference 11463795:1195 Sentence With respect to alternative non-PLD/PA mechanisms whereby ERK could conceivably activate PKC-eta/ , it has been reported that ERK-activated MAPK-activated kinase-2 ( 34 , 35 ) and MSK-1 ( 36 ) can act like PDK-1 and/or PDK-2 and phosphorylate PKB on serine 308 and threonine 473 residues. Journal J. Biol. Chem Journal Reference v276 i38 p35537 (2001) Journal Link http://www.jbc.org/cgi/content/full/276/38/35537 Tissue skeletal muscle CellType adipocyte Source Ariadne Pathways; PMID 11463795, 10625698, 8846784, 14499342, 8900202, 8798679, 10022874, 15151905, 17005849, 12649327)
- MAPK1 modifies ELK1 (ProtModification MAPK1 --+> ELK1; -------------------------------------------------------------------------------- MedLine Reference 11454682:1161 Sentence Activated ERK1/2 phosphorylated Elk-1, which involves in the induction of the growth-related genes, suggesting that stimulative effects of low-dose irradiation were mediated by ERK1/2 activation. Journal Cancer Res Journal Reference v61 i14 p5396 (2001) Journal Link http://cancerres.aacrjournals.org/cgi/content/full/61/14/5396 Source Ariadne Pathways -------------------------------------------------------------------------------- MedLine Reference 10444401:1223 Sentence Once in the nucleus, ERK can phosphorylate and activate transcription factors such as TCF/ELK-1, resulting in c-Fos production and AP-1 complex formation ( 13 , 15 ). Journal Cell Phys Journal Reference v277 i2 pC253 (1999) Journal Link http://ajpcell.physiology.org/cgi/content/full/277/2/C253 Source Ariadne Pathways -------------------------------------------------------------------------------- MedLine Reference 11090049:1273 Sentence Therefore, it has been proposed that Elk1-dependent gene activation can occur independently of SRE/SRF if it can bind to the promoter efficiently. 50 This proposition is supported by the finding that the phosphorylation of Elk1 by ERK2 increases its ability to bind to DNA without interacting with SRF 54 , 55 and by the fact that Elk1 binding is facilitated in transfection experiments with a reporter gene containing multiple high-affinity Elk1 binding sites 40 , 56 or phosphorylation in its C-terminus. 55 , 57 Even though the 9E3/cCAF promoter does not contain an SRE, Elk1 binds to the Elk1 elements and activates transcription, suggesting that thrombin-induced Elk1 activation does not require cooperation with SRF. Journal Blood Journal Reference v96 i12 p3696 (2000) Journal Link http://www.bloodjournal.org/cgi/content/full/96/12/3696 Tissue smooth muscle Organ umbilical vein CellType fibroblast Source Ariadne Pathways -------------------------------------------------------------------------------- MedLine Reference 11812784:1038 Sentence Activated ERK1/2 phosphorylated Elk-1, which involves in the induction of the growth-related genes, suggesting that stimulative effects of low-dose irradiation were mediated by ERK1/2 activation. Journal EBM Journal Reference v277 i15 p12532 (2002) Journal Link http://www.blackwell-synergy.com/links/doi/10.1046/j.1471-4159.2002.01075.x/full/ Tissue stroma Organ renal CellType b cell CellLineName JEG3 Source Ariadne Pathways -------------------------------------------------------------------------------- MedLine Reference 10463587:1029 Sentence MAP kinase (MAPK/ERK) phosphorylates Elk-1, which is part of the ternary complex factor that binds to the serum response element in the fos promotor; JNK phosphorylates c-Jun, Elk-1, and ATF-2;
and p38 kinase phosphorylates both ternary-complex-factor /Elk-1 and ATF-2. Journal Cancer Res Journal Reference v59 i16 p3935 (1999) Journal Link http://cancerres.aacrjournals.org/cgi/content/full/59/16/3935 Source Ariadne Pathways -------------------------------------------------------------------------------- MedLine Reference 11520792:1024 Sentence TCFs, such as Elk-1, Sap-1, and Fli-1, are targets of the MAPK pathway. 36 , 37 Our data indicated that phosphorylation of Elk-1 by the MEK-ERK1/2 pathway induces Egr-1 expression in LPS-stimulated monocytes and subsequent TF gene expression. Journal Blood Journal Reference v98 i5 p1429 (2001) Journal Link http://www.bloodjournal.org/cgi/content/full/98/5/1429 CellType monocyte Source Ariadne Pathways -------------------------------------------------------------------------------- MedLine Reference 12495932:1207 Sentence In summary, this study has demonstrated, in a rat in vivo model, that both serpentine and amphibole asbestos fibers induced protracted phosphorylation of intrapulmonary ERK proteins and upregulated Elk-1 phosphorylation by ERK. Journal AJRCMB Journal Reference v28 i1 p51 (2003) Journal Link http://ajrcmb.atsjournals.org/cgi/content/full/28/1/51 Source Ariadne Pathways --------------------------------------------------------------------------------; PMID 10463587, 11520792, 12495932, 11090049, 11812784, 11454682, 11441089)
- RPS6K modifies CREB1 (MedLine Reference 12842874:1221 Sentence Several other kinases such as CKII, MAPK, PKC, and CaMK are known to phosphorylate CREB and thereby activate CREB-dependent transcription ( 25 , 26 , 29 , 30 , 49 , 56 - 59 ). Journal J. Biol. Chem Journal Reference v278 i40 p38860 (2003) Journal Link http://www.jbc.org/cgi/content/full/278/40/38860 CellType b cell Source Ariadne Pathways -------------------------------------------------------------------------------- MedLine Reference 10931853:1209 Sentence However, others have suggested that calcium/calmodulin-dependent kinases, Ras/mitogen-activated protein kinase, and protein kinase C can phosphorylate CREB at Ser 133 ( 47-49 ). Journal J. Biol. Chem Journal Reference v275 i43 p33365 (2000) Journal Link http://www.jbc.org/cgi/content/full/275/43/33365 Source Ariadne Pathways -------------------------------------------------------------------------------- MedLine Reference 11416000:1287 Sentence CRE- binding protein (CREB) has been reported to be phosphorylated by MAP kinase-activated protein kinase, possibly through p70S6K, as well as cAMP kinase ( 35 , 36 ). Journal Endocrinology Journal Reference v142 i7 p2811 (2001) Journal Link http://endo.endojournals.org/cgi/content/full/142/7/2811 Source Ariadne Pathways -------------------------------------------------------------------------------- MedLine Reference 10098484:1177 Sentence However, the MEK inhibitor PD98059 was not able to modulate phosphorylation of CREB at a dose that fully inhibited the phosphorylation of MAP kinase (Fig. 6b ). Journal Endocrinology Journal Reference v140 i4 p1525 (1999) Journal Link http://endo.endojournals.org/cgi/content/full/140/4/1525 Source Ariadne Pathways -------------------------------------------------------------------------------- MedLine Reference 10951185:1095 Sentence This could occur via RSK2, a protein kinase activated by MAP kinases/ERKs, that phosphorylates CREB on its activator site serine 133 [ 43 ]. Journal Eur. J. Biochem Journal Reference v267 i17 p5280.html) (2000) Journal Link http://www.ejbiochem.org/cgi/content/full/267/17/5280.h CellType dendritic Source Ariadne Pathways; PMID 12842874, 10931853, 11416000, 10951185)
- CREB1 binds FOS (PromoterBinding CREB1 --+> FOS; Source Ariadne Pathways MedLine Reference 9528766:10034 Sentence In addition to the TCF-SRF complex, the cyclic AMP response element binding protein (CREB), which binds to three separate sequences within the c- fos promoter distinct from the SRE, appears to be required for NGF induction of c- fos transcription ( 5 , 24 ). -------------------------------------------------------------------------------- Source Ariadne Pathways MedLine Reference 9473689:5 Sentence We propose a model in which inflammation-induced phosphorylation of CREB relieves CREB repression at the DYNCRE3 site, P-CREB binds to the c-Fos promoter, and Fos/Fra, P-CREB, and P-c-Jun interact at the DYNCRE3 site to activate prodynorphin gene transcription. -------------------------------------------------------------------------------- Journal Link http://www.jimmunol.org/cgi/content/full/173/5/3557 Source Ariadne Pathways MedLine Reference 15322221:10104 Sentence The site that CREB binds to the c -fos promoter is a CRE centered on the ?57 nt. Journal J. Immunol Journal Reference v173 i5 p3557; PMID 9528766, 15322221)